Organism: Medicago truncatula. PlantSEED functional roles with their genes and reactions; genes were assigned by protein similarity to curated Arabidopsis enzymes.

Very-long-chain (3R)-3-hydroxyacyl-[acyl-carrier protein] dehydratase (EC 4.2.1.134)
  genes: Medtr8g471160.1
  (3R)-3-hydroxy-lignoceroyl-CoA <=> H2O + (2E)-lignocerenoyl-CoA
  (3R)-3-hydroxy-behenoyl-CoA <=> H2O + (2E)-docosenoyl-CoA
  (3R)-3-hydroxy-cerotoyl-CoA <=> H2O + (2E)-cerotenoyl-CoA
Very-long-chain 3-oxoacyl-CoA reductase of elongase (EC 1.1.1.330)
  genes: Medtr3g086210.1, Medtr3g086190.1
  NADP + (3R)-3-hydroxy-lignoceroyl-CoA <=> NADPH + H+ + 3-oxo-lignoceroyl-CoA
  NADP + (3R)-3-hydroxy-behenoyl-CoA <=> NADPH + H+ + 3-oxo-behenoyl-CoA
  NADP + (3R)-3-hydroxy-cerotoyl-CoA <=> NADPH + H+ + 3-oxo-cerotoyl-CoA
Very-long-chain 3-oxoacyl-CoA synthase (EC 2.3.1.199)
  genes: Medtr1g102290.1, Medtr1g110930.1, Medtr3g072980.1, Medtr6g051440.1, Medtr5g056510.1, Medtr3g072940.1, Medtr7g118160.1, Medtr7g118170.1, Medtr1g115560.1, Medtr1g076430.1, Medtr4g054260.1, Medtr1g041085.1, Medtr6g032965.1, Medtr4g054415.1, Medtr6g074880.1, Medtr4g062170.1, Medtr4g062190.1, Medtr4g070270.1, Medtr2g007020.1, Medtr4g113280.1, Medtr2g054940.1, Medtr7g081695.1, Medtr2g096210.1, Medtr4g062270.1, Medtr2g436480.1, Medtr4g053905.1, Medtr4g054630.1, Medtr3g105550.1, Medtr2g013740.1
  Malonyl-CoA + Very-long-Chain-234-Saturated-acyl-CoAs <=> CoA + CO2 + Very-Long-Chain-oxoacyl-CoAs
Very-long-chain enoyl-CoA reductase (EC 1.3.1.93)
  genes: Medtr5g087590.1
  NADP + Very-long-Chain-234-Saturated-acyl-CoAs <=> NADPH + H+ + Very-Long-Chain-Trans-23-Dehydroacyl-CoA

PlantSEED subsystem: Very long  fatty acid biosynthesis.
Class: Fatty acids
MetaCyc pathways covered: very long chain fatty acid biosynthesis I